One subsystem of AGORA2 Bacillus massiliosenegalensis JC6, a genome-scale metabolic model of Bacillus massiliosenegalensis JC6, version 2.01: 16 reactions and 27 genes.

1. Formate Dehydrogenase, EC 1.2.1.2
   Formate + NAD+ => CO2 + NADH  (cytosol)
   Genes: BMSHG_RS00740 or (BMSHG_RS08640 or BMSHG_RS08995) or BMSHG_RS08630 or (BMSHG_RS08635 or BMSHG_RS25980) or BMSHG_RS25050 or (BMSHG_RS08650 or BMSHG_RS00720)

2. Glyoxylate synthase, reversible, EC 2.3.3.9
   CoA + H+ + L-malate <=> Acetyl-CoA + glyoxylate + H2O  (cytosol)
   Genes: BMSHG_RS19090

3. Glyoxylate Oxidase
   glyoxylate + H2O + NAD+ => 2 H+ + NADH + oxalate(2-)  (cytosol)
   Genes: BMSHG_RS18035 or BMSHG_RS16620 or BMSHG_RS03615 or BMSHG_RS05640

4. Glycolate dehydrogenase (NAD), EC 1.1.1.26
   glyoxylate + H+ + NADH => glycolate + NAD+  (cytosol)
   Genes: BMSHG_RS19580 and BMSHG_RS19580

5. Glycolate oxidase, EC 1.1.3.15
   glycolate + O2 => glyoxylate + Hydrogen peroxide  (cytosol)
   Genes: BMSHG_RS03435 and BMSHG_RS19095

6. Glycolate Dehydrogenase (NADP), EC 1.1.1.79
   glyoxylate + H+ + NADPH => glycolate + NADP+  (cytosol)
   Genes: BMSHG_RS19580 and BMSHG_RS19580

7. Glycolate oxidase, EC 1.1.3.15
   glycolate + Ubiquinone-8 => glyoxylate + Ubiquinol-8  (cytosol)
   Genes: BMSHG_RS19105 and BMSHG_RS19095 and BMSHG_RS19100

8. Glycolate oxidase, EC 1.1.3.15
   glycolate + Menaquinone 8 => glyoxylate + Menaquinol 8  (cytosol)
   Genes: BMSHG_RS19100 and BMSHG_RS19095 and BMSHG_RS19105

9. Glycolate oxidase, EC 1.1.3.15
   2-Demethylmenaquinone 8 + glycolate => 2-Demethylmenaquinol 8 + glyoxylate  (cytosol)
   Genes: BMSHG_RS19100 and BMSHG_RS19105 and BMSHG_RS19095

10. hydroxypyruvate isomerase, EC 5.3.1.22
   3-hydroxypyruvate <=> 2-Hydroxy-3-oxopropanoate  (cytosol)
   Genes: BMSHG_RS16740

11. tartronate semialdehyde reductase irreversible
   2-Hydroxy-3-oxopropanoate + H+ + NADH => D-glycerate + NAD+  (cytosol)
   Genes: BMSHG_RS16735 or BMSHG_RS03240

12. tartronate semialdehyde reductase, NADP, EC 1.1.1.60
   2-Hydroxy-3-oxopropanoate + H+ + NADPH <=> D-glycerate + NADP+  (cytosol)
   Genes: BMSHG_RS03240 or BMSHG_RS16735

13. (R,R)-tartrate carboxy-lyase (D-glycerate-forming), irreversible
   H+ + L-tartrate => CO2 + D-glycerate  (cytosol)
   Genes: BMSHG_RS20585 and BMSHG_RS20585

14. L(+)-tartrate dehydratase, EC 4.2.1.32
   L-tartrate => H2O + Oxaloacetate  (cytosol)
   Genes: (BMSHG_RS07105 or BMSHG_RS04045) or (BMSHG_RS04050 or BMSHG_RS07110)

15. tartrate dehydrogenase, EC 1.1.1.93
   NAD+ + L-tartrate <=> H+ + NADH + Oxaloglycolate  (cytosol)
   Genes: BMSHG_RS20585 and BMSHG_RS20585

16. meso-Tartaric acid:NAD+ oxidoreductase, EC 1.1.1.93
   NAD+ + meso-Tartrate <=> H+ + NADH + Oxaloglycolate  (cytosol)
   Genes: BMSHG_RS20585 and BMSHG_RS20585

Subsystem: Glyoxylate and dicarboxylate metabolism